Activation of BID and translocation to mitochondria

Organism: Rattus norvegicus
Source: Reactome R-RNO-75108; GO: positive regulation of protein localization to mitochondrion (GO:1903749)

Inferred computationally, by protein orthology, from the curated human pathway; names of forms and residue numbers follow that pathway's proteins.

Evidence (PubMed): 9727492, 14634621

Part of: Intrinsic Pathway for Apoptosis

Steps in order:

1. Caspase-8 activates BID by cleavage
Inputs: BID(1-195)
Outputs: BID(61-195)
Takes place in: cytosol
Enzyme or catalyst: active caspase-8, cysteine-type endopeptidase activity (active unit: Caspase-8 dimer) (EC 3.4.22.-)
Where:
  active caspase-8 = complex of 2 Caspase-8 dimer
  Caspase-8 dimer = complex of CASP8(385-479), CASP8(217-374)
Evidence (PubMed): 9873064, 12804595
Next: step 3
Leads on, in another pathway, to: tBID binds to inactive BAX protein (in Activation, translocation and oligomerization of BAX)

2. Granzyme-B activates BID by cleavage
Inputs: BID(1-195)
Outputs: BID(61-195)
Takes place in: cytosol
Enzyme or catalyst: GZMB, serine-type endopeptidase activity (EC 3.4.21.-)
Evidence (PubMed): 11114298
Next: step 3
Leads on, in another pathway, to: tBID binds to inactive BAX protein (in Activation, translocation and oligomerization of BAX)

3. Myristoylation of tBID by NMT1
Inputs: BID(61-195)
Outputs: MYS-BID(61-195)
Takes place in: cytosol
Enzyme or catalyst: NMT1, myristoyltransferase activity (EC 2.3.1)
Where:
  MYS-BID(61-195): with myristoylated residue
Evidence (PubMed): 11099414
Next: step 4

4. Translocation of tBID to mitochondria
Inputs: MYS-BID(61-195) [cytosol]
Outputs: MYS-BID(61-195) [mitochondrial outer membrane]
Evidence (PubMed): 11099414
Leads on, in another pathway, to: Release of SMAC (DIABLO) from mitochondria (in Release of apoptotic factors from the mitochondria); BH3 only proteins associate with and inactivate anti-apoptotic BCL-XL (in BH3-only proteins associate with and inactivate anti-apoptotic BCL-2 members); tBID binds to inactive BAK protein (in Activation and oligomerization of BAK protein); Release of Cytochrome c from mitochondria (in Release of apoptotic factors from the mitochondria)

Participating genes (4): Bid, Casp8, Gzmb, Nmt1